Lysine biosynthesis in Aquimarina pacifica SW150
Subsystem of EMBL GEMs Aquimarina pacifica SW150, a genome-scale metabolic model of Aquimarina pacifica SW150. It holds 4 reactions and 3 genes.
The model file names no subsystems; reactions are grouped by the subsystem or pathway that their identifiers have in BiGG, VMH, KEGG or MetaCyc, so a group may be only a fragment of its pathway.

1. Dihydrodipicolinate reductase (NADH) reversible (DHDPRx_r), EC 1.3.1.26
   2,3-Dihydrodipicolinate + H+ + Nicotinamide adenine dinucleotide - reduced <=> Nicotinamide adenine dinucleotide + 2,3,4,5-Tetrahydrodipicolinate  (cytosol)
   Genes: WP_025741442.1

2. L-2,3,4,5-tetrahydrodipicolinate N2-acetyltransferase (THPAT), EC 2.3.1.89
   Acetyl-CoA + H2O + 2,3,4,5-Tetrahydrodipicolinate => Coenzyme A + N-Acetyl-L-2-amino-6-oxopimelate  (cytosol)
   Genes: WP_025740925.1

3. E N-acetyl-L,L-diaminopimelate aminotransferase (ADAPAT), EC 2.6.1.-
   L-Glutamate + N-Acetyl-L-2-amino-6-oxopimelate <=> 2-Oxoglutarate + N6-Acetyl-LL-2,6-diaminoheptanedioate  (cytosol)
   Genes: WP_025743014.1

4. N-acetyl-L,L-diaminopimelate deacetylase (DAPDA), EC 3.5.1.47
   H2O + N6-Acetyl-LL-2,6-diaminoheptanedioate <=> LL-2,6-Diaminoheptanedioate + Acetate  (cytosol)

Genes: WP_025743014.1, WP_025741442.1, WP_025740925.1